FoF1-type ATP synthase in Candidatus Pseudothioglobus singularis PS1

Genome GCF_001281385.1 (Gammaproteobacteria); 7 of 12 orthologous groups present.

- AtpA, FoF1-type ATP synthase, alpha subunit (COG0056; EC 7.1.2.2): W908_RS00285 (WP_053819480.1, 513 aa)
  ATP + H2O + 4 H(+)(in) = ADP + phosphate + 5 H(+)(out)
- AtpD, FoF1-type ATP synthase, beta subunit (COG0055; EC 7.1.2.2): W908_RS00295 (WP_020023679.1, 459 aa)
  ATP + H2O + 4 H(+)(in) = ADP + phosphate + 5 H(+)(out)
- AtpG, FoF1-type ATP synthase, gamma subunit (COG0224; EC 7.1.2.2): W908_RS00290 (WP_020023680.1, 287 aa)
  ATP + H2O + 4 H(+)(in) = ADP + phosphate + 5 H(+)(out)
- AtpH, FoF1-type ATP synthase, delta subunit (COG0712; EC 7.1.2.2): W908_RS00280 (WP_053819479.1, 182 aa)
  ATP + H2O + 4 H(+)(in) = ADP + phosphate + 5 H(+)(out)
- AtpC, FoF1-type ATP synthase, epsilon subunit (COG0355; EC 7.1.2.2): W908_RS00300 (WP_020023678.1, 138 aa)
  ATP + H2O + 4 H(+)(in) = ADP + phosphate + 5 H(+)(out)
- AtpB, FoF1-type ATP synthase, membrane subunit a (COG0356; EC 7.1.2.2): W908_RS00265 (WP_020023685.1, 274 aa)
  ATP + H2O + 4 H(+)(in) = ADP + phosphate + 5 H(+)(out)
- AtpF, FoF1-type ATP synthase, membrane subunit b or b' (COG0711; EC 7.1.2.2): W908_RS00275 (WP_020023683.1, 156 aa)
  ATP + H2O + 4 H(+)(in) = ADP + phosphate + 5 H(+)(out)
Not found in this genome: AtpE (COG0636), AtpI (COG3312), AtpZ (COG5336), Atp1 (COG5756), AtpR (COG5757)
